One subsystem of EMBL GEMs Litoreibacter albidus DSM 26922, a genome-scale metabolic model of Litoreibacter albidus DSM 26922: 13 reactions and 11 genes.
The model file names no subsystems; reactions are grouped by the subsystem or pathway that their identifiers have in BiGG, VMH, KEGG or MetaCyc, so a group may be only a fragment of its pathway.

1. Sedoheptulose 1,7-bisphosphate D-glyceraldehyde-3-phosphate-lyase, EC 4.1.2.13
   Sedoheptulose 1,7-bisphosphate <=> Dihydroxyacetone phosphate + D-Erythrose 4-phosphate  (cytosol)
   Genes: WP_089945006.1

2. Transaldolase, EC 2.2.1.2
   Glyceraldehyde 3-phosphate + Sedoheptulose 7-phosphate <=> D-Erythrose 4-phosphate + D-Fructose 6-phosphate  (cytosol)
   Genes: WP_089943318.1

3. Transketolase, EC 2.2.1.1
   D-Erythrose 4-phosphate + D-Xylulose 5-phosphate <=> D-Fructose 6-phosphate + Glyceraldehyde 3-phosphate  (cytosol)
   Genes: WP_089945041.1

4. Transketolase, EC 2.2.1.1
   Alpha-D-Ribose 5-phosphate + D-Xylulose 5-phosphate <=> Glyceraldehyde 3-phosphate + Sedoheptulose 7-phosphate  (cytosol)
   Genes: WP_089945041.1

5. Glucose 6-phosphate dehydrogenase, EC 1.1.1.49
   D-Glucose 6-phosphate + NADP+ <=> 6-phospho-D-glucono-1,5-lactone + H+ + NADPH  (cytosol)
   Genes: WP_089945189.1

6. 6-phosphogluconolactonase, EC 3.1.1.31
   6-phospho-D-glucono-1,5-lactone + H2O => 6-Phospho-D-gluconate + H+  (cytosol)
   Genes: WP_089945192.1

7. 6-phosphogluconate dehydratase, EC 4.2.1.12
   6-Phospho-D-gluconate => 2-Dehydro-3-deoxy-D-gluconate 6-phosphate + H2O  (cytosol)
   Genes: WP_089945150.1

8. 2-dehydro-3-deoxy-phosphogluconate aldolase, EC 4.1.2.55
   2-Dehydro-3-deoxy-D-gluconate 6-phosphate => Glyceraldehyde 3-phosphate + Pyruvate  (cytosol)
   Genes: WP_089945152.1

9. Phosphogluconate dehydrogenase, EC 1.1.1.44
   6-Phospho-D-gluconate + NADP+ => CO2 + NADPH + D-Ribulose 5-phosphate  (cytosol)
   Genes: WP_089945866.1

10. Ribulose 5-phosphate 3-epimerase, EC 5.1.3.1
   D-Ribulose 5-phosphate <=> D-Xylulose 5-phosphate  (cytosol)
   Genes: WP_089943258.1

11. Ribose-5-phosphate isomerase, EC 5.3.1.6
   Alpha-D-Ribose 5-phosphate <=> D-Ribulose 5-phosphate  (cytosol)
   Genes: WP_089944569.1 or WP_089947470.1

12. Glucose 6 phosphate isomerase, EC 5.3.1.9
   D-Glucose 6-phosphate <=> Beta D glucose 6 phosphate  (cytosol)

13. Beta-D-Glucose-6-phosphate NADP+ 1-oxoreductase, EC 1.1.1.49
   NADP+ + Beta D glucose 6 phosphate => 6-phospho-D-glucono-1,5-lactone + H+ + NADPH  (cytosol)
   Genes: WP_089945189.1

Genes: WP_089945152.1, WP_089945150.1, WP_089945006.1, WP_089945189.1, WP_089945866.1, WP_089945192.1, WP_089943258.1, WP_089944569.1, WP_089947470.1, WP_089943318.1, WP_089945041.1

Subsystem: Pentose phosphate pathway